EMBL GEMs Bacillus alkalitelluris DSM 16976: Pyrimidine metabolism
Organism: Bacillus alkalitelluris DSM 16976
4 reactions and 3 genes.
The model file names no subsystems; reactions are grouped by the subsystem or pathway that their identifiers have in BiGG, VMH, KEGG or MetaCyc, so a group may be only a fragment of its pathway.

- DCMP + H+ + H2O <=> DUMP + Ammonium in the cytosol. DCMP deaminase (EC 3.5.4.12), encoded by WP_078545520.1.
- Cytosine + Alpha-D-Ribose 1-phosphate => Cytidine + Phosphate in the cytosol. Pyrimidine-nucleoside phosphorylase (cytosine) (EC 2.4.2.2), encoded by WP_078545930.1.
- Cytidine + ITP => CMP + H+ + IDP in the cytosol. ITP:cytidine 5'-phosphotransferase (EC 2.7.1.48), encoded by WP_078545466.1.
- ITP + Uridine => H+ + IDP + UMP in the cytosol. Uridine kinase (ITP:Uridine) (EC 2.7.1.48), encoded by WP_078545466.1.

Genes: WP_078545520.1, WP_078545466.1, WP_078545930.1